L-methionine biosynthesis via de novo pathway in Aliidiomarina shirensis

Class: Amino-acid biosynthesis. Proteins placed by automatic annotation (unreviewed entries).

Sub-pathway: L-homoserine from L-aspartate
Step 1 of 3: aspartate kinase (EC 2.7.2.4). Genes: CWE13_12030 (A0A432WKL6), CWE13_00650 (A0A432WWP0)
  L-aspartate + ATP = 4-phospho-L-aspartate + ADP [RHEA:23776]
Step 1 of 3: aspartate kinase (EC 2.7.2.4); homoserine dehydrogenase (EC 1.1.1.3). Genes: CWE13_09085 (A0A432WT84)
  L-aspartate + ATP = 4-phospho-L-aspartate + ADP [RHEA:23776]
  L-homoserine + NAD(+) = L-aspartate 4-semialdehyde + NADH + H(+) [RHEA:15757]
  L-homoserine + NADP(+) = L-aspartate 4-semialdehyde + NADPH + H(+) [RHEA:15761]
Step 2 of 3: aspartate-semialdehyde dehydrogenase (EC 1.2.1.11). Genes: asd (CWE13_03980, A0A432WYC0)
  L-aspartate 4-semialdehyde + phosphate + NADP(+) = 4-phospho-L-aspartate + NADPH + H(+) [RHEA:24284]

Sub-pathway: O-succinyl-L-homoserine from L-homoserine
Step 1 of 1: homoserine O-succinyltransferase (EC 2.3.1.46). Genes: metAS (CWE13_02640, A0A432WXP0)
  L-homoserine + succinyl-CoA = O-succinyl-L-homoserine + CoA [RHEA:22008]
